A KEGG organism pathway
Organism: Maridesulfovibrio hydrothermalis (Prokaryotes > Bacteria > Thermodesulfobacteriota > Maridesulfovibrio)
Genes are placed on KEGG's reference pathway by orthology. The organism may not use every step.
Only part of this genome's gene assignments is listed here.

[Genes]
* srpH (DESAM_20585): Serine acetyltransferase, plasmid [K00640; EC 2.3.1.30]

The pathway described above: Exopolysaccharide biosynthesis - Maridesulfovibrio hydrothermalis
KEGG pathway dhy00543
Class: Metabolism > Glycan biosynthesis and metabolism
